Organism: Salvia miltiorrhiza Bunge
Source: RedsageCyc enzyme list, placed on PMN pathways by enzyme name (computationally predicted pathway/genome database)

Reactions in order:
1. cyanidin + UDP-α-D-glucose => cyanidin-3-O-β-D-glucoside + UDP + H+ (EC 2.4.1.115)
   no enzyme is linked to this step in the database
2. cyanidin-3-O-β-D-glucoside + UDP-α-D-xylose => cyanidin 3-O-β-D-sambubioside + UDP + H+ (EC 2.4.2.51)
   enzyme: cyanidin 3-O-glucoside 2''-O-xylosyltransferase, encoded by SMIL_00015215
3. cyanidin 3-O-β-D-sambubioside + (E)-4-coumaroyl-CoA + H+ => cyanidin 3-O-β-D-(p-coumaroyl)-sambubioside + coenzyme A (EC 2.3.1)
   no enzyme is linked to this step in the database
4. cyanidin-3-O-β-D-glucoside + (E)-4-coumaroyl-CoA => cyanidin 3-O-β-D-p-coumaroylglucoside + coenzyme A (EC 2.3.1)
   no enzyme is linked to this step in the database
   follows step 1
5. cyanidin 3-O-β-D-p-coumaroylglucoside + UDP-α-D-xylose => cyanidin 3-O-β-D-(p-coumaroyl)-sambubioside + UDP (EC 2.4.2)
   enzyme: cyanidin 3-O-p-coumaroylglucoside 2-O\"-xylosyltransferase, encoded by SMIL_00015215
6. cyanidin 3-O-β-D-(p-coumaroyl)-sambubioside + UDP-α-D-glucose => cyanidin 3-O-[2"-O-(xylosyl)-6"-O-(p-coumaroyl) glucoside] 5-O-glucoside + UDP (EC 2.4.1)
   enzyme: cyanidin 3-O-[2\"-O-(xylosyl)-6\"-O-(p-coumaroyl) glucoside] 5-O-glucosyltransferase, encoded by SMIL_00023332
   follows step 3
7. cyanidin 3-O-[2"-O-(xylosyl)-6"-O-(p-coumaroyl) glucoside] 5-O-glucoside + malonyl-CoA + H+ => cyanidin 3-O-[2"-O-(xylosyl)-6"-O-(p-coumaroyl) glucoside] 5-O-malonylglucoside + coenzyme A (EC 2.3.1)
   enzyme: cyanidin 3-O-[2\"-O-(xylosyl)-6\"-O-(p-coumaroyl) glucoside] 5-O-glucoside malonyltransferase, encoded by SMIL_00021163, SMIL_00004971
8. cyanidin 3-O-[2"-O-(xylosyl)-6"-O-(p-coumaroyl) glucoside] 5-O-malonylglucoside + 1-O-sinapoyl-β-D-glucose => cyanidin 3-O-[2"-O-(2"'-O-(sinapoyl) xylosyl) 6"-O-(p-coumaroyl) glucoside] 5-O-[6""-O-(malonyl) glucoside + D-glucopyranose (EC 2.3.1)
   no enzyme is linked to this step in the database
9. cyanidin 3-O-[2"-O-(2"'-O-(sinapoyl) xylosyl) 6"-O-(p-coumaroyl) glucoside] 5-O-[6""-O-(malonyl) glucoside + 1-O-sinapoyl-β-D-glucose => cyanidin 3-O-[2"-O-(2"'-O-(sinapoyl) xylosyl) 6"-O-(p-O-(glucosyl)-p-coumaroyl) glucoside] 5-O-[6""-O-(malonyl) glucoside + sinapate + H+ (EC 2.4.1)
   no enzyme is linked to this step in the database

Genes (4): SMIL_00015215, SMIL_00023332, SMIL_00021163, SMIL_00004971

The pathway described above is: anthocyanidin modification (Arabidopsis)

Identifier: PWY-7450
Synonyms: Arabidopsis anthocyanin A11 biosynthesis
Pathway class: Anthocyanin Biosynthesis
Linked pathways: cyanidin -> anthocyanin biosynthesis
Evidence in the reference record: experimental
References: PMID 20035037, 11830144, 15807784, 21899608, 17425720, 17292360, 17600138, 23298714

Summary (from the reference record of this pathway):
The phenylpropanoid biosynthesis (see phenylpropanoid biosynthesis, initial reactions, phenylpropanoid biosynthesis) generates a multitude of compounds involved in structural integrity, plant defense and interactions with the biotic and abiotic environment [PMID 20035037]. It is also the gateway to a number of phenylpropanoid derivatives, for instance flavonoids which fulfill important roles in the reproduction and survival of plants. The model plant Arabidopsis thaliana represents the most thoroughly researched plant in terms of elucidating the biosynthetic routes, enzymes, encoding genes and regulatory aspects of the diverse compound classes originating from the basic phenylpropanoids. Descendants of this compounds, e.g. simple anthocyanins are often further modified by sequential hydroxylation, methylation, glucosylation and acylation which often results in complex anthocyanin structures such as the main anthocyanin found in Arabidopsis, i.e. -O-(2 [PMID 11830144]. Such modifications are discussed as metabolic events which may alter light-absorption properties, stabilize pigments, effect water solubility, lower enzymatic degradation and enhance their bioavailability in diet. The pathway depicted above describes the biosynthetic route of this compound also referred to as A11 according to the classification of [PMID 15807784]. Although the various steps leading to A11 have been enzymatically characterized and the reaction sequence is supported by experimental data certain modifications may still occur in a different order, for instance the xylosylation [PMID 21899608] or early acylation [PMID 17425720] of cyanidin-3-O-β-D-glucoside which is illustrated by the fork in the pathway which eventually merges into the formation of -O-xylosyl) 6. Nevertheless, in general the biosynthetic route to A11 is thought to proceed in a defined order rather than in a network of reactions [PMID 17425720]. Oftentimes enzymes catalyzing modification steps in secondary metabolism are characterized by broad substrate specificity and may not be identifiable through sequence homology which requires variegated approaches including transcriptomics and metabolomics analyses [PMID 17425720, 15807784, 17292360, 15908604]. The xylosylation at C-2" and the coumaryolation at C-6" appear to be the first modifications of cyanidin-3-O-β-D-glucoside because cyanidin 3,5-di-O-β-D-glucoside is not a suitable acceptor for the corresponding cyanidin 2"-xylosyltransferase [PMID 21899608] and cyanidin 6"-coumaroyltransferase [PMID 17425720]. Following the 5-O-glucosylation of -O-xylosyl) 6 [PMID 15807784] malonysation of the 5-Oglucose moiety is next because the cyanidin 5-O-glucoside 6"-O-malonyltransferase (5MaT) does not accept more advanced modified cyanide where the coumaroyl group has been further glucosylated [PMID 17292360]. In vivo experiments with Arabidopsis mutants with a knocked out serine carboxypeptidase-like (SCPL) enzyme that catalyzes sinapoylation indicate that this is the second to last step in the A11 formation [PMID 17600138] which biosynthesis is finalized by an acylglucose dependent anthocyanin glucosyltransferase [PMID 23298714].
